L-arginine biosynthesis in Photorhabdus stackebrandtii

Class: Amino-acid biosynthesis. Proteins placed by automatic annotation (unreviewed entries).

Sub-pathway: L-ornithine from N(2)-acetyl-L-ornithine (linear)
Step 1 of 1: acetylornithine deacetylase (EC 3.5.1.16). Genes: argE (C5470_08745, A0A7X5QLS0)
  N(2)-acetyl-L-ornithine + H2O = L-ornithine + acetate [RHEA:15941]

Sub-pathway: N(2)-acetyl-L-ornithine from L-glutamate
Step 1 of 4: amino-acid N-acetyltransferase (EC 2.3.1.1). Genes: argA (C5470_16070, A0A7X5TM53)
  L-glutamate + acetyl-CoA = N-acetyl-L-glutamate + CoA + H(+) [RHEA:24292]
Step 2 of 4: acetylglutamate kinase (EC 2.7.2.8). Genes: argB (C5470_08755, A0A7X5QLK6)
  N-acetyl-L-glutamate + ATP = N-acetyl-L-glutamyl 5-phosphate + ADP [RHEA:14629]
Step 3 of 4: N-acetyl-gamma-glutamyl-phosphate reductase (EC 1.2.1.38). Genes: argC (C5470_08750, A0A7X5QLB3)
  N-acetyl-L-glutamate 5-semialdehyde + phosphate + NADP(+) = N-acetyl-L-glutamyl 5-phosphate + NADPH + H(+) [RHEA:21588]
Step 4 of 4: acetylornithine transaminase (EC 2.6.1.11); succinyldiaminopimelate transaminase (EC 2.6.1.17). Genes: argD (C5470_12770, A0A7X5QMT8), argD (C5470_15870, A0A7X5QNW9)
  N(2)-acetyl-L-ornithine + 2-oxoglutarate = N-acetyl-L-glutamate 5-semialdehyde + L-glutamate [RHEA:18049]
  N-succinyl-(2S,6S)-2,6-diaminopimelate + 2-oxoglutarate = (S)-2-succinylamino-6-oxoheptanedioate + L-glutamate [RHEA:11960]

Sub-pathway: carbamoyl phosphate from bicarbonate
Step 1 of 1: carbamoyl-phosphate synthase (glutamine-hydrolyzing) (EC 6.3.5.5). Genes: carA (C5470_01390, A0A7X5QIY3)
  hydrogencarbonate + L-glutamine + 2 ATP + H2O = carbamoyl phosphate + L-glutamate + 2 ADP + phosphate + 2 H(+) [RHEA:18633]
  L-glutamine + H2O = L-glutamate + NH4(+) [RHEA:15889]
Step 1 of 1: carbamoyl-phosphate synthase (glutamine-hydrolyzing) (EC 6.3.5.5); carbamoyl-phosphate synthase (ammonia) (EC 6.3.4.16). Genes: carB (C5470_01395, A0A7X5QIN6)
  hydrogencarbonate + L-glutamine + 2 ATP + H2O = carbamoyl phosphate + L-glutamate + 2 ADP + phosphate + 2 H(+) [RHEA:18633]
  hydrogencarbonate + NH4(+) + 2 ATP = carbamoyl phosphate + 2 ADP + phosphate + 2 H(+) [RHEA:18029]

Sub-pathway: L-arginine from L-ornithine and carbamoyl phosphate
Step 2 of 3: argininosuccinate synthase (EC 6.3.4.5). Genes: argG (C5470_08760, A0A7X5QLH2)
  L-citrulline + L-aspartate + ATP = 2-(N(omega)-L-arginino)succinate + AMP + diphosphate + H(+) [RHEA:10932]
Step 3 of 3: argininosuccinate lyase (EC 4.3.2.1). Genes: argH (C5470_08765, A0A7X5QLA5)
  2-(N(omega)-L-arginino)succinate = fumarate + L-arginine [RHEA:24020]

Not placed at a step:
Other members. Genes: argR (C5470_00305, A0A7X5QIE4), argG (C5470_00165, A0A7X5QIG5)
